Selenocompound metabolism - Silvanigrella aquatica
KEGG pathway saqi00450
Organism: Silvanigrella aquatica (Prokaryotes > Bacteria > Bdellovibrionota > Silvanigrella)
The steps and any description are KEGG's general ones. This genome's genes are matched to them by orthology.
Class: Metabolism > Metabolism of other amino acids

## Reactions
  L-Selenocysteine => L-Alanine + Hydrogen selenide. L-Selenocysteine + Reduced acceptor <=> Hydrogen selenide + L-Alanine + Acceptor (R03599, EC 4.4.1.16). Catalysed by cysteine desulfurase / selenocysteine lyase: AXG55_05375.
  Se-Methyl-L-selenocysteine => Methaneselenol. Se-Methyl-L-selenocysteine + H2O <=> Pyruvate + Ammonia + Methaneselenol (R09366, EC 4.4.1.1). Catalysed by cystathionine gamma-lyase: AXG55_13415.
  L-Selenocystathionine => Selenohomocysteine. L-Selenocystathionine + H2O <=> Selenohomocysteine + Ammonia + Pyruvate (R04941, EC 4.4.1.13). Catalysed by cysteine-S-conjugate beta-lyase: AXG55_01115.
  Selenohomocysteine => L-Selenomethionine. Selenohomocysteine + 5-Methyltetrahydropteroyltri-L-glutamate <=> L-Selenomethionine + Tetrahydropteroyltri-L-glutamate (R09365, EC 2.1.1.13, 2.1.1.14). Catalysed by 5-methyltetrahydrofolate--homocysteine methyltransferase: AXG55_05300; 5-methyltetrahydropteroyltriglutamate--homocysteine methyltransferase: AXG55_13025; methionine synthase / methylenetetrahydrofolate reductase (NADH): AXG55_05310.
  L-Selenomethionine => Methaneselenol. L-Selenomethionine + H2O <=> Methaneselenol + Ammonia + 2-Oxobutanoate (R04770, EC 4.4.1.1). Catalysed by cystathionine gamma-lyase: AXG55_13415.
  L-Selenomethionine => Selenomethionyl-tRNA(Met). ATP + L-Selenomethionine + tRNA(Met) <=> AMP + Diphosphate + Selenomethionyl-tRNA(Met) (R04773, EC 6.1.1.10). Catalysed by methionyl-tRNA synthetase: AXG55_12995.
  Selenite => Hydrogen selenide. Hydrogen selenide + 3 NADP+ + 3 H2O <=> Selenite + 3 NADPH + 5 H+ (R03596, EC 1.8.1.9). Catalysed by thioredoxin reductase (NADPH): AXG55_13205.
  Methylselenic acid => Methaneselenol. 2 NADPH + 2 H+ + Methylselenic acid <=> 2 NADP+ + 2 H2O + Methaneselenol (R09372, EC 1.8.1.9). Catalysed by thioredoxin reductase (NADPH): AXG55_13205.
